Taurine and hypotaurine metabolism - Neisseria perflava
KEGG pathway npf00430
Organism: Neisseria perflava (Prokaryotes > Bacteria > Betaproteobacteria > Neisseria)
Projected from a reference pathway through KEGG orthologs, so not all of it need apply to this organism.
Class: Metabolism > Metabolism of other amino acids

## Phosphate acetyltransferase-acetate kinase pathway, acetyl-CoA => acetate (module M00579, complete in this genome)
(1) Acetyl-CoA <=> Acetyl phosphate. Acetyl-CoA + Orthophosphate <=> CoA + Acetyl phosphate (R00230, EC 2.3.1.8). Catalysed by phosphate acetyltransferase: pta (LPB400_04465).
(2) Acetyl phosphate <=> Acetate. ATP + Acetate <=> ADP + Acetyl phosphate (R00315, EC 2.7.2.1). Catalysed by acetate kinase: LPB400_05260, LPB400_06955.

## Further reactions
- L-Glutamate => 2-Oxoglutarate. L-Glutamate + NAD+ + H2O <=> 2-Oxoglutarate + Ammonia + NADH + H+ (R00243, EC 1.4.1.2). Catalysed by glutamate dehydrogenase: LPB400_04570.
- Taurine => 5-L-Glutamyl-taurine. (5-L-Glutamyl)-peptide + Taurine <=> Peptide + 5-L-Glutamyl-taurine (R01687, EC 2.3.2.2). Catalysed by gamma-glutamyltranspeptidase / glutathione hydrolase: ggt (LPB400_01805).

## Modules complete in this genome
- Phosphate acetyltransferase-acetate kinase pathway, acetyl-CoA => acetate (M00579)
